Phosphonate and phosphinate metabolism - Megasphaera stantonii
KEGG pathway meg00440
Organism: Megasphaera stantonii (Prokaryotes > Bacteria > other Bacillota > Megasphaera)
Projected from a reference pathway through KEGG orthologs, so not all of it need apply to this organism.
Class: Metabolism > Metabolism of other amino acids

Natural products containing carbon-phosphorous bonds, so-called C-P compounds, are derivatives of phosphonate and phosphinate with substitution of alkyl group for hydrogen of phosphorus-hydrogen bonds. C-P compounds have been found in many organisms, but only protists and bacteria, mostly Actinobacteria, have biosynthetic capacity. A common reaction in the biosynthetic pathway is C-P bond forming reaction from phosphoenolpyruvate (PEP) to phosphonopyruvate (PnPy) catalyzed by PEP phosphomutase. 2-Aminoethylphosphonate (AEP) is the most abundant C-P compound in the natural world. AEP derivatives include phosphonoprotein, phosphonoglycan, and phosphonolipid. Other known C-P compounds are bioactive substances used in medicine (antibiotics) and agriculture (herbicide) such as fosfomycin, FR-33289, rhizocticin, and bialaphos.

Reactions
* Phosphonoacetaldehyde => Acetaldehyde. Phosphonoacetaldehyde + H2O <=> Acetaldehyde + Orthophosphate (R00747, EC 3.11.1.1). Catalysed by phosphonoacetaldehyde hydrolase: DKB62_03575, DKB62_04840.
* Phosphonoacetate => Acetate. Phosphonoacetate + H2O <=> Acetate + Orthophosphate (R00318, EC 3.11.1.2). Catalysed by phosphonoacetate hydrolase: DKB62_09155.
* 2-Aminoethylphosphonate => Phosphonoacetaldehyde. 2-Aminoethylphosphonate + Pyruvate <=> Phosphonoacetaldehyde + L-Alanine (R04152, EC 2.6.1.37). Catalysed by 2-aminoethylphosphonate-pyruvate transaminase: phnW (DKB62_04845).

Compounds on the reference map, across all species
Pyruvate; Acetate; Glycine; Formate; Phosphoenolpyruvate; Acetaldehyde; D-Ribose 5-phosphate; D-Ribose 1,5-bisphosphate; Methane; 3-Phosphonopyruvate; Phosphonoacetaldehyde; 2-Aminoethylphosphonate; L-Phosphinothricin; 2-Amino-3-phosphonopropanoate; CMP-2-aminoethylphosphonate; CMP-N-trimethyl-2-aminoethylphosphonate; Diacylglyceryl-2-aminoethylphosphonate; Diacylglyceryl-N-trimethyl-2-aminoethylphosphonate; Lipophosphonoglycan; (2-Amino-1-hydroxyethyl)phosphonate; N-Monomethyl-2-aminoethylphosphonate; N-Dimethyl-2-aminoethylphosphonate; Ceramide 2-aminoethylphosphonate; Phosphonoacetate; Ciliatocholate; 1-Carboxyvinyl carboxyphosphonate; 3-(Hydrohydroxyphosphoryl)pyruvate; 2-Hydroxyethylphosphonate; Hydroxymethylphosphonate; Phosphonoformate; Bialaphos; N-Trimethyl-2-aminoethylphosphonate; Rhizocticin B; 2-Oxo-4-phosphonobutanoate; FR 900098; Formylphosphonate; Rhizocticin A; Phosphonoformyl-CMP; 2-Phosphinomethylmalate; Deamino-alpha-keto-demethylphosphinothricin; N-Acetyldemethylphosphinothricin; N-Acetyldemethylphosphinothricin tripeptide; N-Acetylbialaphos; N-Acetylphosphinothricin; Rhizocticin C; Rhizocticin D; Demethylphosphinothricin; Methylphosphonate; alpha-D-Ribose 1-methylphosphonate 5-triphosphate; alpha-D-Ribose 1-methylphosphonate 5-phosphate; alpha-D-Ribose 1,2-cyclic phosphate 5-phosphate; D-Ribose 2,5-bisphosphate; 3-Phosphinomethylmalate; 2-Acetamidoethylphosphonate; N-Ethylacetamide; (R)-2-(Phosphonomethyl)malate

Related pathways
* Glycolysis / Gluconeogenesis; Pentose phosphate pathway; Glycine, serine and threonine metabolism
